Protoheme biosynthesis in Jeotgalibacillus malaysiensis

Class: Porphyrin-containing compound metabolism. Proteins placed by automatic annotation (unreviewed entries).

Member: coproporphyrinogen III oxidase (coproporphyrin-forming) (EC 1.3.3.15). Genes: JMA_13530 (A0A0B5AJZ2)
  coproporphyrinogen III + 3 O2 = coproporphyrin III + 3 H2O2 [RHEA:43436]
Member: coproporphyrin ferrochelatase (EC 4.99.1.9). Genes: cpfC (JMA_13520, A0A0B5ARF8)
  Fe-coproporphyrin III + 2 H(+) = coproporphyrin III + Fe(2+) [RHEA:49572]
